A KEGG organism pathway
Organism: Agromyces soli (Prokaryotes > Bacteria > Actinomycetota > Agromyces)
Derived from the reference map by orthology, which does not show that the pathway is active here.

[Reactions]
- di-trans,poly-cis-Undecaprenyl diphosphate => di-trans,poly-cis-Undecaprenyl phosphate. di-trans,poly-cis-Undecaprenyl diphosphate + H2O <=> di-trans,poly-cis-Undecaprenyl phosphate + Orthophosphate (R05627, EC 3.6.1.27). Catalysed by undecaprenyl-diphosphatase: MTP13_14210.
- UDP-N-acetyl-D-glucosamine + di-trans,poly-cis-Undecaprenyl phosphate => N-Acetyl-alpha-D-glucosaminyl-diphospho-ditrans,octacis-undecaprenol. UDP-N-acetyl-D-glucosamine + di-trans,poly-cis-Undecaprenyl phosphate <=> N-Acetyl-alpha-D-glucosaminyl-diphospho-ditrans,octacis-undecaprenol + UMP (R12859, EC 2.7.8.33). Catalysed by UDP-GlcNAc:undecaprenyl-phosphate/decaprenyl-phosphate GlcNAc-1-phosphate transferase: MTP13_16640.
- PolyGroP-WTA + UDP-D-glucose => alpha-Glycosylated WTA. n UDP-D-glucose + PolyGroP-WTA <=> n UDP + alpha-Glycosylated WTA (R12862, EC 2.4.1.52). Catalysed by poly(glycerol-phosphate) alpha-glucosyltransferase: MTP13_01990.

The pathway described above: Teichoic acid biosynthesis - Agromyces soli
KEGG pathway asoi00552
Class: Metabolism > Glycan biosynthesis and metabolism
